Arginine and proline metabolism - Sphingobacterium mizutaii
KEGG pathway smiz00330
Organism: Sphingobacterium mizutaii (Prokaryotes > Bacteria > Bacteroidota > Sphingobacterium)
The steps and any description are KEGG's general ones. This genome's genes are matched to them by orthology.
Only part of this genome's gene assignments is listed here.
Class: Metabolism > Amino acid metabolism

Proline biosynthesis, glutamate => proline (module M00015, complete in this genome)
1. L-Glutamate => L-Glutamyl 5-phosphate. ATP + L-Glutamate <=> ADP + L-Glutamyl 5-phosphate (R00239, EC 2.7.2.11). Catalysed by glutamate 5-kinase: proB (4412673_00418).
2. L-Glutamyl 5-phosphate => L-Glutamate 5-semialdehyde. L-Glutamate 5-semialdehyde + Orthophosphate + NADP+ <=> L-Glutamyl 5-phosphate + NADPH + H+ (R03313, EC 1.2.1.41). Catalysed by glutamate-5-semialdehyde dehydrogenase: proA (4412673_00419).
3. L-Glutamate 5-semialdehyde <=> (S)-1-Pyrroline-5-carboxylate. L-Glutamate 5-semialdehyde <=> (S)-1-Pyrroline-5-carboxylate + H2O (R03314). Non-enzymatic.
4. (S)-1-Pyrroline-5-carboxylate <=> L-Proline. L-Proline + NADP+ <=> (S)-1-Pyrroline-5-carboxylate + NADPH + H+ (R01251, EC 1.5.1.2). Catalysed by pyrroline-5-carboxylate reductase: proC (4412673_03354).

Proline degradation, proline => glutamate (module M00970, complete in this genome)
1. L-Proline => (S)-1-Pyrroline-5-carboxylate. L-Proline + Quinone <=> (S)-1-Pyrroline-5-carboxylate + Hydroquinone (R01253, EC 1.5.5.2). Catalysed by proline dehydrogenase: fadM (4412673_02213).
2. (S)-1-Pyrroline-5-carboxylate <=> L-Glutamate 5-semialdehyde. L-Glutamate 5-semialdehyde <=> (S)-1-Pyrroline-5-carboxylate + H2O (R03314). Non-enzymatic.
3. L-Glutamate 5-semialdehyde => L-Glutamate. L-Glutamate 5-semialdehyde + NADP+ + H2O <=> L-Glutamate + NADPH + H+ (R13148, EC 1.2.1.88). Catalysed by 1-pyrroline-5-carboxylate dehydrogenase: rocA1 (4412673_03325).

GABA biosynthesis, eukaryotes, putrescine => GABA (module M00135, partly present)
1. Putrescine => N-Acetylputrescine. Reaction R01156.
2. N-Acetylputrescine => N4-Acetylaminobutanal. N-Acetylputrescine + H2O + Oxygen <=> N4-Acetylaminobutanal + Ammonia + Hydrogen peroxide (R04025, EC 1.4.3.4). Catalysed by monoamine oxidase: puo (4412673_01663).
3. N4-Acetylaminobutanal => 4-Acetamidobutanoate. N4-Acetylaminobutanal + NAD+ + H2O <=> 4-Acetamidobutanoate + NADH + H+ (R05050, EC 1.2.1.3). Catalysed by aldehyde dehydrogenase (NAD+): calB_1 (4412673_00059), calB_2 (4412673_00124).
4. 4-Acetamidobutanoate => 4-Aminobutanoate. Reaction R01987.

Further reactions
- L-Arginine => Agmatine. L-Arginine <=> Agmatine + CO2 (R00566, EC 4.1.1.19). Catalysed by arginine decarboxylase: speA (4412673_01282).
- (S)-1-Pyrroline-5-carboxylate <=> L-Proline. L-Proline + NAD+ <=> (S)-1-Pyrroline-5-carboxylate + NADH + H+ (R01248, EC 1.5.1.2). Catalysed by pyrroline-5-carboxylate reductase: proC.
- Agmatine => N-Carbamoylputrescine. Agmatine + H2O <=> N-Carbamoylputrescine + Ammonia (R01416, EC 3.5.3.12). Catalysed by agmatine deiminase: aguA (4412673_02073).
- N-Carbamoylputrescine => Putrescine. N-Carbamoylputrescine + H2O <=> Putrescine + CO2 + Ammonia (R01152, EC 3.5.1.53). Catalysed by N-carbamoylputrescine amidase: 4412673_02074.
- 4-Aminobutyraldehyde => 4-Aminobutanoate. 4-Aminobutyraldehyde + NADP+ + H2O <=> 4-Aminobutanoate + NADPH + H+ (R01986, EC 1.2.1.3). Catalysed by aldehyde dehydrogenase (NAD+): calB_1, calB_2.
- 4-Aminobutyraldehyde => 4-Aminobutanoate. 4-Aminobutyraldehyde + NAD+ + H2O <=> 4-Aminobutanoate + NADH + H+ (R02549, EC 1.2.1.3). Catalysed by aldehyde dehydrogenase (NAD+): calB_1, calB_2.
- L-Glutamate 5-semialdehyde => L-Glutamate. L-Glutamate 5-semialdehyde + NAD+ + H2O <=> L-Glutamate + NADH + H+ (R00245, EC 1.2.1.88). Catalysed by 1-pyrroline-5-carboxylate dehydrogenase: rocA1.
- (S)-1-Pyrroline-5-carboxylate => L-Glutamate. (S)-1-Pyrroline-5-carboxylate + NAD+ + 2 H2O <=> L-Glutamate + NADH + H+ (R00707, EC 1.2.1.88). Catalysed by 1-pyrroline-5-carboxylate dehydrogenase: rocA1.
- L-1-Pyrroline-3-hydroxy-5-carboxylate => Hydroxyproline. Hydroxyproline + NAD+ <=> L-1-Pyrroline-3-hydroxy-5-carboxylate + NADH + H+ (R03291, EC 1.5.1.2). Catalysed by pyrroline-5-carboxylate reductase: proC.
- L-1-Pyrroline-3-hydroxy-5-carboxylate => Hydroxyproline. Hydroxyproline + NADP+ <=> L-1-Pyrroline-3-hydroxy-5-carboxylate + NADPH + H+ (R03293, EC 1.5.1.2). Catalysed by pyrroline-5-carboxylate reductase: proC.
- L-4-Hydroxyglutamate semialdehyde => L-erythro-4-Hydroxyglutamate. L-erythro-4-Hydroxyglutamate + NADH + H+ <=> L-4-Hydroxyglutamate semialdehyde + NAD+ + H2O (R05051, EC 1.2.1.88). Catalysed by 1-pyrroline-5-carboxylate dehydrogenase: rocA1.
- L-erythro-4-Hydroxyglutamate => (4R)-4-Hydroxy-2-oxoglutarate. L-erythro-4-Hydroxyglutamate + 2-Oxoglutarate <=> (4R)-4-Hydroxy-2-oxoglutarate + L-Glutamate (R05052, EC 2.6.1.1). Catalysed by aspartate aminotransferase: 4412673_01976, aspC (4412673_02173).
- L-1-Pyrroline-3-hydroxy-5-carboxylate => L-erythro-4-Hydroxyglutamate. L-1-Pyrroline-3-hydroxy-5-carboxylate + NAD+ + 2 H2O <=> L-erythro-4-Hydroxyglutamate + NADH + H+ (R04444, EC 1.2.1.88). Catalysed by 1-pyrroline-5-carboxylate dehydrogenase: rocA1.
- L-1-Pyrroline-3-hydroxy-5-carboxylate => L-erythro-4-Hydroxyglutamate. L-1-Pyrroline-3-hydroxy-5-carboxylate + NADP+ + 2 H2O <=> L-erythro-4-Hydroxyglutamate + NADPH + H+ (R04445, EC 1.2.1.88). Catalysed by 1-pyrroline-5-carboxylate dehydrogenase: rocA1.

Modules complete in this genome
- Proline biosynthesis, glutamate => proline (M00015)
- Proline degradation, proline => glutamate (M00970)
